# Cell cycle > mitosis and meiosis > meiotic recombination > meiotic crossover > class I interference-sensitive crossover pathway > accessory protein (HEI10/ZIP3)

Organism: Arabidopsis thaliana
Source: MapMan bin assignment (Mercator4 X4, Ensembl Plants 39)

Genes assigned to this bin (1):
- HEI10 (RING/U-box superfamily protein)

Identifier: 13.3.6.5.1.5
Parent bin: Cell cycle > mitosis and meiosis > meiotic recombination > meiotic crossover > class I interference-sensitive crossover pathway
